Organism: Gallus gallus

Receptors in cell-cell communication lists:
- DDR2: listed by ConnectomeDB2025; inferred from the human pair; PMID 36233024
- ITGA2: listed by ConnectomeDB2025; inferred from the human pair; PMID 36233024
- ITGB1 (Integrin beta-1): listed by ConnectomeDB2025; inferred from the human pair; PMID 36233024

Ligand: COL11A1